Organism: Marinobacter subterrani. Proteins placed by automatic annotation (unreviewed entries).

Sub-pathway: L-glutamate from L-proline
Step 2 of 2: L-glutamate gamma-semialdehyde dehydrogenase (EC 1.2.1.88); proline dehydrogenase (EC 1.5.5.2). Genes: Msub_12068 (A0A0J7JDA6)
  L-glutamate 5-semialdehyde + NAD(+) + H2O = L-glutamate + NADH + 2 H(+) [RHEA:30235]
  L-proline + a quinone = (S)-1-pyrroline-5-carboxylate + a quinol + H(+) [RHEA:23784]

Pathway: L-proline degradation into L-glutamate (amino-acid degradation) in Marinobacter subterrani.
